Cholesterol metabolism in Quiscalus mexicanus

Class: Steroid metabolism. Proteins placed by automatic annotation (unreviewed entries).

Member: glucosylceramidase (EC 3.2.1.45); galactosylceramidase (EC 3.2.1.46). Genes: Gba_1 (QUIMEX_R07157, A0A7L2EW03)
  a beta-D-glucosyl-(1<->1')-N-acylsphing-4-enine + H2O = an N-acylsphing-4-enine + D-glucose [RHEA:13269]
  a beta-D-galactosyl-(1<->1')-N-acylsphing-4-enine + H2O = D-galactose + an N-acylsphing-4-enine [RHEA:14297]
  a beta-D-glucosyl-(1<->1')-N-acylsphing-4-enine + cholesterol = cholesteryl 3-beta-D-glucoside + an N-acylsphing-4-enine [RHEA:58264]
  cholesteryl 3-beta-D-glucoside + H2O = cholesterol + D-glucose [RHEA:11956]
  1-(beta-D-galactosyl)-N-dodecanoylsphing-4-enine + cholesterol = cholesteryl 3-beta-D-galactoside + N-dodecanoylsphing-4-enine [RHEA:70255]
  beta-D-glucosyl-N-(9Z-octadecenoyl)-sphing-4E-enine + cholesterol = N-(9Z-octadecenoyl)-sphing-4-enine + cholesteryl 3-beta-D-glucoside [RHEA:58324]
  a beta-D-galactosyl-(1<->1')-N-acylsphing-4-enine + cholesterol = cholesteryl 3-beta-D-galactoside + an N-acylsphing-4-enine [RHEA:70235]
  a beta-D-xylosyl-(1<->1')-N-acylsphing-4-enine + cholesterol = cholesteryl 3-beta-D-xyloside + an N-acylsphing-4-enine [RHEA:70239]
  beta-D-glucosyl-N-dodecanoylsphing-4-enine + cholesterol = N-dodecanoylsphing-4-enine + cholesteryl 3-beta-D-glucoside [RHEA:70307]
  beta-D-glucosyl-N-octanoylsphing-4E-enine + cholesterol = N-octanoylsphing-4-enine + cholesteryl 3-beta-D-glucoside [RHEA:70303]
  beta-D-glucosyl-(1<->1')-N-(15Z-tetracosenoyl)-sphing-4-enine + cholesterol = N-(15Z-tetracosenoyl)-sphing-4-enine + cholesteryl 3-beta-D-glucoside [RHEA:70315]
  beta-D-xylosyl-(1<->1')-N-(9Z-octadecenoyl)-sphing-4-enine + cholesterol = cholesteryl 3-beta-D-xyloside + N-(9Z-octadecenoyl)-sphing-4-enine [RHEA:70251]
  beta-D-glucosyl-(1<->1)-N-octadecanoylsphing-4-enine + cholesterol = cholesteryl 3-beta-D-glucoside + N-octadecanoylsphing-4-enine [RHEA:70311]
Member: adrenodoxin-NADP(+) reductase (EC 1.18.1.6). Genes: Fdxr (QUIMEX_R12957, A0A7L2F669)
  2 reduced [adrenodoxin] + NADP(+) + H(+) = 2 oxidized [adrenodoxin] + NADPH [RHEA:42312]
Member: galactosylceramidase (EC 3.2.1.46); glucosylceramidase (EC 3.2.1.45). Genes: Gba_0 (QUIMEX_R07155, A0A7L2EW69)
  beta-D-glucosyl-N-(9Z-octadecenoyl)-sphing-4E-enine + cholesterol = N-(9Z-octadecenoyl)-sphing-4-enine + cholesteryl 3-beta-D-glucoside [RHEA:58324]
  a beta-D-galactosyl-(1<->1')-N-acylsphing-4-enine + cholesterol = cholesteryl 3-beta-D-galactoside + an N-acylsphing-4-enine [RHEA:70235]
  1-(beta-D-galactosyl)-N-dodecanoylsphing-4-enine + cholesterol = cholesteryl 3-beta-D-galactoside + N-dodecanoylsphing-4-enine [RHEA:70255]
  a beta-D-galactosyl-(1<->1')-N-acylsphing-4-enine + H2O = D-galactose + an N-acylsphing-4-enine [RHEA:14297]
  a beta-D-glucosyl-(1<->1')-N-acylsphing-4-enine + cholesterol = cholesteryl 3-beta-D-glucoside + an N-acylsphing-4-enine [RHEA:58264]
  a beta-D-glucosyl-(1<->1')-N-acylsphing-4-enine + H2O = an N-acylsphing-4-enine + D-glucose [RHEA:13269]
  cholesteryl 3-beta-D-glucoside + H2O = cholesterol + D-glucose [RHEA:11956]
  beta-D-xylosyl-(1<->1')-N-(9Z-octadecenoyl)-sphing-4-enine + cholesterol = cholesteryl 3-beta-D-xyloside + N-(9Z-octadecenoyl)-sphing-4-enine [RHEA:70251]
  a beta-D-xylosyl-(1<->1')-N-acylsphing-4-enine + cholesterol = cholesteryl 3-beta-D-xyloside + an N-acylsphing-4-enine [RHEA:70239]
  beta-D-glucosyl-N-octanoylsphing-4E-enine + cholesterol = N-octanoylsphing-4-enine + cholesteryl 3-beta-D-glucoside [RHEA:70303]
  beta-D-glucosyl-(1<->1')-N-(15Z-tetracosenoyl)-sphing-4-enine + cholesterol = N-(15Z-tetracosenoyl)-sphing-4-enine + cholesteryl 3-beta-D-glucoside [RHEA:70315]
  beta-D-glucosyl-(1<->1)-N-octadecanoylsphing-4-enine + cholesterol = cholesteryl 3-beta-D-glucoside + N-octadecanoylsphing-4-enine [RHEA:70311]
  beta-D-glucosyl-N-dodecanoylsphing-4-enine + cholesterol = N-dodecanoylsphing-4-enine + cholesteryl 3-beta-D-glucoside [RHEA:70307]
Member: glucosylceramidase (EC 3.2.1.45); galactosylceramidase (EC 3.2.1.46). Genes: Gba_2 (QUIMEX_R07158, A0A7L2EW76)
  beta-D-glucosyl-N-(9Z-octadecenoyl)-sphing-4E-enine + cholesterol = N-(9Z-octadecenoyl)-sphing-4-enine + cholesteryl 3-beta-D-glucoside [RHEA:58324]
  1-(beta-D-galactosyl)-N-dodecanoylsphing-4-enine + cholesterol = cholesteryl 3-beta-D-galactoside + N-dodecanoylsphing-4-enine [RHEA:70255]
  a beta-D-galactosyl-(1<->1')-N-acylsphing-4-enine + cholesterol = cholesteryl 3-beta-D-galactoside + an N-acylsphing-4-enine [RHEA:70235]
  a beta-D-glucosyl-(1<->1')-N-acylsphing-4-enine + cholesterol = cholesteryl 3-beta-D-glucoside + an N-acylsphing-4-enine [RHEA:58264]
  cholesteryl 3-beta-D-glucoside + H2O = cholesterol + D-glucose [RHEA:11956]
  a beta-D-glucosyl-(1<->1')-N-acylsphing-4-enine + H2O = an N-acylsphing-4-enine + D-glucose [RHEA:13269]
  a beta-D-galactosyl-(1<->1')-N-acylsphing-4-enine + H2O = D-galactose + an N-acylsphing-4-enine [RHEA:14297]
  beta-D-glucosyl-N-octanoylsphing-4E-enine + cholesterol = N-octanoylsphing-4-enine + cholesteryl 3-beta-D-glucoside [RHEA:70303]
  beta-D-glucosyl-(1<->1')-N-(15Z-tetracosenoyl)-sphing-4-enine + cholesterol = N-(15Z-tetracosenoyl)-sphing-4-enine + cholesteryl 3-beta-D-glucoside [RHEA:70315]
  beta-D-glucosyl-(1<->1)-N-octadecanoylsphing-4-enine + cholesterol = cholesteryl 3-beta-D-glucoside + N-octadecanoylsphing-4-enine [RHEA:70311]
  beta-D-xylosyl-(1<->1')-N-(9Z-octadecenoyl)-sphing-4-enine + cholesterol = cholesteryl 3-beta-D-xyloside + N-(9Z-octadecenoyl)-sphing-4-enine [RHEA:70251]
  a beta-D-xylosyl-(1<->1')-N-acylsphing-4-enine + cholesterol = cholesteryl 3-beta-D-xyloside + an N-acylsphing-4-enine [RHEA:70239]
  beta-D-glucosyl-N-dodecanoylsphing-4-enine + cholesterol = N-dodecanoylsphing-4-enine + cholesteryl 3-beta-D-glucoside [RHEA:70307]
Member: glucosylceramidase (EC 3.2.1.45); galactosylceramidase (EC 3.2.1.46). Genes: Gba_3 (QUIMEX_R07159, A0A7L2EW07)
  1-(beta-D-galactosyl)-N-dodecanoylsphing-4-enine + cholesterol = cholesteryl 3-beta-D-galactoside + N-dodecanoylsphing-4-enine [RHEA:70255]
  beta-D-glucosyl-N-(9Z-octadecenoyl)-sphing-4E-enine + cholesterol = N-(9Z-octadecenoyl)-sphing-4-enine + cholesteryl 3-beta-D-glucoside [RHEA:58324]
  a beta-D-galactosyl-(1<->1')-N-acylsphing-4-enine + cholesterol = cholesteryl 3-beta-D-galactoside + an N-acylsphing-4-enine [RHEA:70235]
  a beta-D-glucosyl-(1<->1')-N-acylsphing-4-enine + H2O = an N-acylsphing-4-enine + D-glucose [RHEA:13269]
  cholesteryl 3-beta-D-glucoside + H2O = cholesterol + D-glucose [RHEA:11956]
  a beta-D-galactosyl-(1<->1')-N-acylsphing-4-enine + H2O = D-galactose + an N-acylsphing-4-enine [RHEA:14297]
  a beta-D-glucosyl-(1<->1')-N-acylsphing-4-enine + cholesterol = cholesteryl 3-beta-D-glucoside + an N-acylsphing-4-enine [RHEA:58264]
  beta-D-xylosyl-(1<->1')-N-(9Z-octadecenoyl)-sphing-4-enine + cholesterol = cholesteryl 3-beta-D-xyloside + N-(9Z-octadecenoyl)-sphing-4-enine [RHEA:70251]
  beta-D-glucosyl-(1<->1)-N-octadecanoylsphing-4-enine + cholesterol = cholesteryl 3-beta-D-glucoside + N-octadecanoylsphing-4-enine [RHEA:70311]
  beta-D-glucosyl-N-dodecanoylsphing-4-enine + cholesterol = N-dodecanoylsphing-4-enine + cholesteryl 3-beta-D-glucoside [RHEA:70307]
  beta-D-glucosyl-N-octanoylsphing-4E-enine + cholesterol = N-octanoylsphing-4-enine + cholesteryl 3-beta-D-glucoside [RHEA:70303]
  beta-D-glucosyl-(1<->1')-N-(15Z-tetracosenoyl)-sphing-4-enine + cholesterol = N-(15Z-tetracosenoyl)-sphing-4-enine + cholesteryl 3-beta-D-glucoside [RHEA:70315]
  a beta-D-xylosyl-(1<->1')-N-acylsphing-4-enine + cholesterol = cholesteryl 3-beta-D-xyloside + an N-acylsphing-4-enine [RHEA:70239]
Other members. Genes: Star (QUIMEX_R10729, A0A7L2FI14)
